Organism: Streptomyces dioscori. Proteins placed by automatic annotation (unreviewed entries).

Sub-pathway: (S)-allantoin from urate
Step 1 of 3: factor independent urate hydroxylase (EC 1.7.3.3). Genes: pucL (C6Y14_12670, A0A2P8Q9U5)
  urate + O2 + H2O = 5-hydroxyisourate + H2O2 [RHEA:21368]

Pathway: urate degradation (purine metabolism) in Streptomyces dioscori.
